L-phenylalanine biosynthesis in Aquimarina brevivitae

Class: Amino-acid biosynthesis. Proteins placed by automatic annotation (unreviewed entries).

Sub-pathway: phenylpyruvate from prephenate
Step 1 of 1: prephenate dehydratase (EC 4.2.1.51); chorismate mutase (EC 5.4.99.5). Genes: EV197_2854 (A0A4Q7NYZ7)
  prephenate + H(+) = 3-phenylpyruvate + CO2 + H2O [RHEA:21648]
  chorismate = prephenate [RHEA:13897]
